Pathway: Tyrosine metabolism - Bacillus siamensis
KEGG pathway bsia00350
Organism: Bacillus siamensis (Prokaryotes > Bacteria > Bacilli > Bacillus)
Derived from the reference map by orthology, which does not show that the pathway is active here.
Class: Metabolism > Amino acid metabolism

## Reactions
- L-Tyrosine <=> 3-(4-Hydroxyphenyl)pyruvate. L-Tyrosine + 2-Oxoglutarate <=> 3-(4-Hydroxyphenyl)pyruvate + L-Glutamate (R00734, EC 2.6.1.1, 2.6.1.9). Catalysed by aspartate aminotransferase: CWD84_10700; histidinol-phosphate aminotransferase: CWD84_10570; aspartate aminotransferase: CWD84_16860.
- 4-Hydroxyphenylacetate => 3,4-Dihydroxyphenylacetate. 4-Hydroxyphenylacetate + Oxygen + NADH + H+ <=> 3,4-Dihydroxyphenylacetate + NAD+ + H2O (R02698, EC 1.14.14.9). Catalysed by 4-hydroxyphenylacetate 3-monooxygenase: hpaB (CWD84_20685).
- Succinate semialdehyde => Succinate. Succinate semialdehyde + NAD+ + H2O <=> Succinate + NADH + H+ (R00713, EC 1.2.1.16). Catalysed by succinate-semialdehyde dehydrogenase / glutarate-semialdehyde dehydrogenase: gabD (CWD84_19945).
- Succinate semialdehyde => Succinate. Succinate semialdehyde + NADP+ + H2O <=> Succinate + NADPH + H+ (R00714, EC 1.2.1.16, 1.2.1.79). Catalysed by succinate-semialdehyde dehydrogenase / glutarate-semialdehyde dehydrogenase: gabD.
- 3-Hydroxyphenylacetate => 3,4-Dihydroxyphenylacetate. 3-Hydroxyphenylacetate + Oxygen + NADH + H+ <=> 3,4-Dihydroxyphenylacetate + NAD+ + H2O (R03299, EC 1.14.14.9). Catalysed by 4-hydroxyphenylacetate 3-monooxygenase: hpaB.
- 3,4-Dihydroxyphenylethyleneglycol <=> 3,4-Dihydroxymandelaldehyde. 3,4-Dihydroxyphenylethyleneglycol + NAD+ <=> 3,4-Dihydroxymandelaldehyde + NADH + H+ (R04880, EC 1.1.1.1). Catalysed by S-(hydroxymethyl)glutathione dehydrogenase / alcohol dehydrogenase: CWD84_19115, CWD84_20225; alcohol dehydrogenase, propanol-preferring: CWD84_12210.

## Compounds on the reference map, across all species
Pyruvate; Succinate; L-Tyrosine; Fumarate; Phenol; Acetoacetate; Succinate semialdehyde; 3,4-Dihydroxy-L-phenylalanine; Tyramine; Hydroquinone; Homogentisate; L-Noradrenaline; 2,5-Dihydroxybenzoate; 4-Hydroxyphenylacetate; L-Adrenaline; 4-Coumarate; Dopaquinone; 4-Maleylacetoacetate; 3,5-Diiodo-L-tyrosine; 4-Fumarylacetoacetate; 3,4-Dihydroxyphenylacetate; 3-(4-Hydroxyphenyl)pyruvate; Maleic acid; L-Dopachrome; Thyroxine; Rosmarinate; Maleylpyruvate; N-Methyltyramine; Triiodothyronine; 3-Fumarylpyruvate; 3-Iodo-L-tyrosine; 2-Oxohept-3-enedioate; 4-Chlorophenylacetate; Dopamine; 4-Hydroxyphenylacetaldehyde; (R)-3-(4-Hydroxyphenyl)lactate; 3,4-Dihydroxyphenylacetaldehyde; 3-(3,4-Dihydroxyphenyl)pyruvate; 5-Carboxy-2-oxohept-3-enedioate; 5,6-Dihydroxyindole-2-carboxylate; 5-Carboxymethyl-2-hydroxymuconate; 3-Amino-3-(4-hydroxyphenyl)propanoate; 2-Hydroxy-5-carboxymethylmuconate semialdehyde; 4-(L-Alanin-3-yl)-2-hydroxy-cis,cis-muconate 6-semialdehyde; 5-(L-Alanin-3-yl)-2-hydroxy-cis,cis-muconate 6-semialdehyde; 4-Hydroxyphenylacetyl-CoA; 2-Hydroxy-3-(4-hydroxyphenyl)propenoate; 3,4-Dihydroxyphenylethyleneglycol; 3,4-Dihydroxymandelaldehyde; 5,6-Dihydroxyindole; Indole-5,6-quinone; 3,4-Dihydroxymandelate; 3-Methoxy-4-hydroxyphenylacetaldehyde; Homovanillate; 3-Methoxy-4-hydroxyphenylglycolaldehyde; 3-Methoxy-4-hydroxymandelate; Gentisate aldehyde; 3-Methoxytyramine; L-Metanephrine; L-Normetanephrine; 3-Hydroxyphenylacetate; 3-Methoxy-4-hydroxyphenylethyleneglycol; 4-Hydroxyphenylacetylglutamic acid; p-Hydroxyphenylacetylglycine; 2-Hydroxyhepta-2,4-dienedioate; 2-Carboxy-2,3-dihydro-5,6-dihydroxyindole; 4-Hydroxyphenylethanol; Salidroside; Stizolobate; Stizolobinate; Hordenine; 2,4-Dihydroxyhept-2-enedioate; 3,4-Dihydroxyphenylpropanoate; Cysteinyldopa; Phaeomelanin; Eumelanin; 5,6-Indolequinone-2-carboxylic acid; (R)-3-(3,4-Dihydroxyphenyl)lactate

## Related pathways
- Citrate cycle (TCA cycle); Phenylalanine metabolism; Phenylalanine, tyrosine and tryptophan biosynthesis; Pyruvate metabolism; Butanoate metabolism
